L-serine biosynthesis in Pedobacter endophyticus

Class: Amino-acid biosynthesis. Proteins placed by automatic annotation (unreviewed entries).

Sub-pathway: L-serine from 3-phospho-D-glycerate
Step 2 of 3: phosphoserine transaminase (EC 2.6.1.52). Genes: serC (IZT61_00885, A0A7S9KZS1)
  O-phospho-L-serine + 2-oxoglutarate = 3-phosphooxypyruvate + L-glutamate [RHEA:14329]
  4-(phosphooxy)-L-threonine + 2-oxoglutarate = (R)-3-hydroxy-2-oxo-4-phosphooxybutanoate + L-glutamate [RHEA:16573]
